MapMan bin: Protein homeostasis > ubiquitin-proteasome system > ubiquitin-fold protein conjugation > ubiquitin conjugation (ubiquitylation) > ubiquitin-ligase E3 activities > U-Box E3 ligase activities
Species: Lotus japonicus
Database: MapMan bin assignment (PLAZA 5.0)
Identifier: 19.2.2.1.4.2
Parent bin: Protein homeostasis > ubiquitin-proteasome system > ubiquitin-fold protein conjugation > ubiquitin conjugation (ubiquitylation) > ubiquitin-ligase E3 activities
Child terms with annotated genes: Protein homeostasis > ubiquitin-proteasome system > ubiquitin-fold protein conjugation > ubiquitin conjugation (ubiquitylation) > ubiquitin-ligase E3 activities > U-Box E3 ligase activities > group-II ligase (27); Protein homeostasis > ubiquitin-proteasome system > ubiquitin-fold protein conjugation > ubiquitin conjugation (ubiquitylation) > ubiquitin-ligase E3 activities > U-Box E3 ligase activities > group-III ligase (13); Protein homeostasis > ubiquitin-proteasome system > ubiquitin-fold protein conjugation > ubiquitin conjugation (ubiquitylation) > ubiquitin-ligase E3 activities > U-Box E3 ligase activities > bifunctional co-chaperone and E3 ubiquitin ligase (CHIP) (1)

Protein homeostasis > ubiquitin-proteasome system > ubiquitin-fold protein conjugation > ubiquitin conjugation (ubiquitylation) > ubiquitin-ligase E3 activities > U-Box E3 ligase activities > group-II ligase (27):
Lj1g0001584 Lj1g0008454 Lj1g0009550 Lj1g0010870 Lj1g0013481 Lj1g0014903 Lj1g0026786 Lj2g0000390 Lj2g0024014 Lj2g0028002 Lj3g0002588 Lj3g0002590 Lj3g0003771 Lj3g0005426 Lj3g0026059 Lj4g0011905 Lj4g0013096 Lj4g0017059 Lj4g0021268 Lj5g0002941 Lj5g0016407 Lj5g0017637 Lj5g0025498 Lj6g0009569 Lj6g0019502
Lj6g0027121 LjContig00141g0000073

Protein homeostasis > ubiquitin-proteasome system > ubiquitin-fold protein conjugation > ubiquitin conjugation (ubiquitylation) > ubiquitin-ligase E3 activities > U-Box E3 ligase activities > group-III ligase (13):
- Lj1g0027254
- Lj2g0013687
- Lj2g0027311
- Lj3g0009101
- Lj3g0012262
- Lj3g0014808
- Lj4g0017524
- Lj4g0023837
- Lj5g0016510
- Lj5g0021849
- Lj5g0025220
- Lj6g0004738
- LjContig00141g0003027

Protein homeostasis > ubiquitin-proteasome system > ubiquitin-fold protein conjugation > ubiquitin conjugation (ubiquitylation) > ubiquitin-ligase E3 activities > U-Box E3 ligase activities > bifunctional co-chaperone and E3 ubiquitin ligase (CHIP) (1):
- Lj3g0027333
